Pathway: Streptomycin biosynthesis - Azoarcus olearius BH72
KEGG pathway azo00521
Organism: Azoarcus olearius BH72 (Prokaryotes > Bacteria > Betaproteobacteria > Azoarcus)
Derived from the reference map by orthology, which does not show that the pathway is active here.
Class: Metabolism > Biosynthesis of other secondary metabolites

dTDP-L-Rha biosynthesis, Glc-1P => dTDP-L-Rha (module M00793, complete in this genome)
Step 1: D-Glucose 1-phosphate => dTDP-glucose. dTTP + D-Glucose 1-phosphate <=> Diphosphate + dTDP-glucose (R02328, EC 2.7.7.24). Catalysed by glucose-1-phosphate thymidylyltransferase: rmlA (azo1875).
Step 2: dTDP-glucose => dTDP-4-oxo-6-deoxy-D-glucose. dTDP-glucose <=> dTDP-4-oxo-6-deoxy-D-glucose + H2O (R06513, EC 4.2.1.46). Catalysed by dTDP-glucose 4,6-dehydratase: rmlB (azo1877).
Step 3: dTDP-4-oxo-6-deoxy-D-glucose <=> dTDP-4-dehydro-beta-L-rhamnose (R06514, EC 5.1.3.13). Catalysed by dTDP-4-dehydrorhamnose 3,5-epimerase: rmlC (azo1874).
Step 4: dTDP-4-dehydro-beta-L-rhamnose => dTDP-L-rhamnose. dTDP-L-rhamnose + NADP+ <=> dTDP-4-dehydro-beta-L-rhamnose + NADPH + H+ (R02777, EC 1.1.1.133). Catalysed by dTDP-4-dehydrorhamnose reductase: azo1876.

Further reactions
- D-Glucose 1-phosphate <=> D-Glucose 6-phosphate (R08639, EC 5.4.2.2). Catalysed by phosphomannomutase / phosphoglucomutase: pgm (azo2778).
- 1D-myo-Inositol 3-phosphate => myo-Inositol. 1D-myo-Inositol 3-phosphate + H2O <=> myo-Inositol + Orthophosphate (R01187, EC 3.1.3.25). Catalysed by myo-inositol-1(or 4)-monophosphatase: suhB1 (azo2021), suhB2 (azo2833).
- D-Glucose => D-Glucose 6-phosphate. ATP + D-Glucose <=> ADP + D-Glucose 6-phosphate (R00299, EC 2.7.1.2). Catalysed by glucokinase: glk1 (azo1800), glk2 (azo2313).

Modules complete in this genome
- dTDP-L-Rha biosynthesis, Glc-1P => dTDP-L-Rha (M00793)
